Organism: Glycine max
Source: MapMan bin assignment (PLAZA 5.0)

Component RFC1 (2):
- LOC100790070 (replication factor C subunit 1)
- LOC100802809 (replication factor C subunit 1)

Component RFC2 (2):
- LOC100775926 (replication factor C subunit 2)
- LOC100781364 (replication factor C subunit 2)

Component RFC3 (1):
- LOC100807039 (replication factor C subunit 3)

Component RFC4 (2):
LOC100798331, LOC100788329

Component RFC5 (2):
LOC100782652, LOC100805231

MapMan bin: Cell cycle organisation > DNA replication > elongation > DNA-tracking platform > PCNA sliding clamp loader complex
Identifier: 13.2.3.4.2
Parent bin: Cell cycle organisation > DNA replication > elongation > DNA-tracking platform
Child terms with annotated genes: Cell cycle organisation > DNA replication > elongation > DNA-tracking platform > PCNA sliding clamp loader complex > component RFC1 (2); Cell cycle organisation > DNA replication > elongation > DNA-tracking platform > PCNA sliding clamp loader complex > component RFC2 (2); Cell cycle organisation > DNA replication > elongation > DNA-tracking platform > PCNA sliding clamp loader complex > component RFC3 (1); Cell cycle organisation > DNA replication > elongation > DNA-tracking platform > PCNA sliding clamp loader complex > component RFC4 (2); Cell cycle organisation > DNA replication > elongation > DNA-tracking platform > PCNA sliding clamp loader complex > component RFC5 (2)
